Organism: Phreatobacter cathodiphilus. Proteins placed by automatic annotation (unreviewed entries).

Other members. Genes: acpP (C6569_05310, A0A2S0N936)

Pathway: KDO(2)-lipid A biosynthesis (glycolipid biosynthesis) in Phreatobacter cathodiphilus.
